One subsystem of EMBL GEMs Thermosipho atlanticus DSM 15807, a genome-scale metabolic model of Thermosipho atlanticus DSM 15807: 3 reactions and 2 genes.
The model file names no subsystems; reactions are grouped by the subsystem or pathway that their identifiers have in BiGG, VMH, KEGG or MetaCyc, so a group may be only a fragment of its pathway.

reaction | equation | compartment | EC | gene rule | PMID
Starch hydrolysis by alpha-1,4-amylase and alpha-1,6 pullulanase | 499 H2O + Starch n=1200 repeat units (300 repeat units amylose, 900 repeat units amylopectin, corresponds to potatoe starch) -> 100 D-Glucose + 100 Maltose + 300 Maltotriose | extracellular space | - | WP_073073665.1 and WP_073073994.1 | -
Amylose hydrolysis by alpha-1,4-amylase | 199 H2O + Amylose (n=300 repeat units, alpha-1,4-glc) -> 100 D-Glucose + 100 Maltose | extracellular space | - | WP_073073994.1 | -
Pullulane hydrolysis by alpha-1,6 pullulanase and ? | 399 H2O + Pullulan (n=1200 repeat units, alpha-1,4 and alph-1,6 bounds) -> 400 Maltotriose | extracellular space | - | WP_073073665.1 | -

Genes: WP_073073665.1, WP_073073994.1

Subsystem: Starch metabolism